Fatty acid beta-oxidation in Sphingomonas gellani

Class: Lipid metabolism. Proteins placed by automatic annotation (unreviewed entries).

Member: 3-hydroxyacyl-CoA dehydrogenase (EC 1.1.1.35). Genes: SAMN05192583_2739 (A0A1H8G7W6)
  a (3S)-3-hydroxyacyl-CoA + NAD(+) = a 3-oxoacyl-CoA + NADH + H(+) [RHEA:22432]
Other members. Genes: SAMN05192583_1553 (A0A1H8CD30)
